Vitamins and Cofactor Biosynthesis in Algibacter aquaticus SK 16
Subsystem of EMBL GEMs Algibacter aquaticus SK 16, a genome-scale metabolic model of Algibacter aquaticus SK 16. It holds 3 reactions and 3 genes.
The model file names no subsystems; reactions are grouped by the subsystem or pathway that their identifiers have in BiGG, VMH, KEGG or MetaCyc, so a group may be only a fragment of its pathway.

1. Acyl Carrier Protein Synthase, EC 3.6.1.-
   Coenzyme A + H2O → 2 H+ + Pantetheine 4'-phosphate + Adenosine 3',5'-bisphosphate  (cytosol)
   Genes: WP_069830671.1

2. Oxygen Independent coproporphyrinogen-III oxidase
   2 S-Adenosyl-L-methionine + Coproporphyrinogen III + 2 Nicotinamide adenine dinucleotide phosphate - reduced + 2 Ferredoxin (oxidized form 4:2) → 2 CO2 + 2 5'-Deoxyadenosine + 2 H+ + 2 L-Methionine + 2 Nicotinamide adenine dinucleotide phosphate + Protoporphyrinogen IX + 2 Ferredoxin (reduced form 4:2)  (cytosol)
   Genes: WP_069830232.1

3. Phosphopantothenate-cysteine ligase, EC 6.3.2.5
   D-4'-Phosphopantothenate + CTP + L-Cysteine → N-((R)-4-Phosphopantothenoyl)-L-cysteine + CDP + H+ + Phosphate  (cytosol)
   Genes: WP_069831438.1